Organism: Citrus clementina
Source: MapMan bin assignment (PLAZA 5.0)

Component SR-alpha (1):
- LOC18053820 (signal recognition particle receptor subunit alpha)

Component SR-beta (1):
LOC18043355

MapMan bin: Protein translocation > endoplasmic reticulum > co-translational insertion system > SRP (signal recognition particle) receptor complex
Identifier: 23.3.1.2
Parent bin: Protein translocation > endoplasmic reticulum > co-translational insertion system
Child terms with annotated genes: Protein translocation > endoplasmic reticulum > co-translational insertion system > SRP (signal recognition particle) receptor complex > component SR-alpha (1); Protein translocation > endoplasmic reticulum > co-translational insertion system > SRP (signal recognition particle) receptor complex > component SR-beta (1)
